Organism: Clostridium scatologenes. Proteins placed by automatic annotation (unreviewed entries).

Sub-pathway: S-adenosylmethioninamine from S-adenosyl-L-methionine
Step 1 of 1: adenosylmethionine decarboxylase (EC 4.1.1.50). Genes: speH (CSCA_1363, A0A0E3M5I7)
  S-adenosyl-L-methionine + H(+) = S-adenosyl 3-(methylsulfanyl)propylamine + CO2 [RHEA:15981]

Pathway: S-adenosylmethioninamine biosynthesis (amine and polyamine biosynthesis) in Clostridium scatologenes.
